# Cysteine and methionine metabolism - Providencia xihuensis
KEGG pathway pxh00270
Organism: Providencia xihuensis (Prokaryotes > Bacteria > Enterobacteria > Providencia)
Projected from a reference pathway through KEGG orthologs, so not all of it need apply to this organism.
Only part of this genome's gene assignments is listed here.
Class: Metabolism > Amino acid metabolism

[Cysteine biosynthesis, serine => cysteine (module M00021, complete in this genome)]
1) L-Serine <=> O-Acetyl-L-serine. L-Serine + Acetyl-CoA <=> O-Acetyl-L-serine + CoA (R00586, EC 2.3.1.30). Catalysed by serine O-acetyltransferase: cysE (ACE2AL_20010).
2) O-Acetyl-L-serine + Hydrogen sulfide => L-Cysteine. O-Acetyl-L-serine + Hydrogen sulfide <=> L-Cysteine + Acetate (R00897, EC 2.5.1.47). Catalysed by cysteine synthase: cysK (ACE2AL_07885).

[Methionine biosynthesis, aspartate => homoserine => methionine (module M00017, partly present)]
1) L-Aspartate => 4-Phospho-L-aspartate. ATP + L-Aspartate <=> ADP + 4-Phospho-L-aspartate (R00480, EC 2.7.2.4). Catalysed by aspartate kinase: lysC (ACE2AL_02055); bifunctional aspartokinase / homoserine dehydrogenase 1: thrA (ACE2AL_03100).
2) 4-Phospho-L-aspartate => L-Aspartate 4-semialdehyde. L-Aspartate 4-semialdehyde + Orthophosphate + NADP+ <=> 4-Phospho-L-aspartate + NADPH + H+ (R02291, EC 1.2.1.11). Catalysed by aspartate-semialdehyde dehydrogenase: asd (ACE2AL_00040).
3) L-Aspartate 4-semialdehyde <=> L-Homoserine. L-Homoserine + NAD+ <=> L-Aspartate 4-semialdehyde + NADH + H+ (R01773, EC 1.1.1.3). Catalysed by bifunctional aspartokinase / homoserine dehydrogenase 1: thrA. Alternatively: L-Homoserine + NADP+ <=> L-Aspartate 4-semialdehyde + NADPH + H+ (R01775, EC 1.1.1.3). Catalysed by bifunctional aspartokinase / homoserine dehydrogenase 1: thrA.
4) L-Homoserine <=> O-Succinyl-L-homoserine. Succinyl-CoA + L-Homoserine <=> CoA + O-Succinyl-L-homoserine (R01777, EC 2.3.1.46). Catalysed by homoserine O-succinyltransferase/O-acetyltransferase: metA (ACE2AL_01990).
5) O-Succinyl-L-homoserine => L-Cystathionine. O-Succinyl-L-homoserine + L-Cysteine <=> L-Cystathionine + Succinate (R03260, EC 2.5.1.48). Catalysed by cystathionine gamma-synthase: metB (ACE2AL_19740).
6) From the product of step 3: L-Homoserine => O-Phospho-L-homoserine. ATP + L-Homoserine <=> ADP + O-Phospho-L-homoserine (R01771, EC 2.7.1.39). Catalysed by homoserine kinase: thrB (ACE2AL_03105).
7) O-Phospho-L-homoserine => L-Cystathionine. Reaction R13363.
8) L-Cystathionine => L-Homocysteine. Reaction R01286.
9) L-Homocysteine => L-Methionine. 5-Methyltetrahydrofolate + L-Homocysteine <=> Tetrahydrofolate + L-Methionine (R00946, EC 2.1.1.13). Catalysed by 5-methyltetrahydrofolate--homocysteine methyltransferase: metH (ACE2AL_02040).

[Further reactions]
  L-Methionine => S-Adenosyl-L-methionine. Orthophosphate + Diphosphate + S-Adenosyl-L-methionine <=> ATP + L-Methionine + H2O (R00177, EC 2.5.1.6). Catalysed by S-adenosylmethionine synthetase: metK (ACE2AL_06370).
  5'-Methylthioadenosine => 5-Methylthio-D-ribose. 5'-Methylthioadenosine + H2O <=> Adenine + 5-Methylthio-D-ribose (R01401, EC 3.2.2.9). Catalysed by adenosylhomocysteine nucleosidase: mtnN (ACE2AL_05145).
  5-Methylthio-D-ribose => S-Methyl-5-thio-D-ribose 1-phosphate. ATP + 5-Methylthio-D-ribose <=> ADP + S-Methyl-5-thio-D-ribose 1-phosphate (R04143, EC 2.7.1.100). Catalysed by 5-methylthioribose kinase: mtnK (ACE2AL_00565).
  S-Methyl-5-thio-D-ribose 1-phosphate <=> S-Methyl-5-thio-D-ribulose 1-phosphate (R04420, EC 5.3.1.23). Catalysed by methylthioribose-1-phosphate isomerase: mtnA (ACE2AL_00560).
  4-Methylthio-2-oxobutanoic acid => L-Methionine. 4-Methylthio-2-oxobutanoic acid + L-Glutamate <=> L-Methionine + 2-Oxoglutarate (R07396, EC 2.6.1.57). Catalysed by aromatic-amino-acid transaminase: ACE2AL_02530.
  S-Adenosyl-L-homocysteine => S-Ribosyl-L-homocysteine. S-Adenosyl-L-homocysteine + H2O <=> S-Ribosyl-L-homocysteine + Adenine (R00194, EC 3.2.2.9). Catalysed by adenosylhomocysteine nucleosidase: mtnN.
  L-Cystathionine <=> L-Cysteine. L-Cystathionine + H2O <=> L-Cysteine + Ammonia + 2-Oxobutanoate (R01001, EC 4.4.1.1). Catalysed by cystathionine gamma-lyase: ACE2AL_05990.
  L-Methionine => Methanethiol. L-Methionine + H2O <=> Methanethiol + Ammonia + 2-Oxobutanoate (R00654, EC 4.4.1.11). Catalysed by methionine-gamma-lyase: ACE2AL_03335.
  5'-Methylthioadenosine => 5'-S-Methyl-5'-thioinosine. 5'-Methylthioadenosine + H2O <=> 5'-S-Methyl-5'-thioinosine + Ammonia (R09660, EC 3.5.4.31). Catalysed by 5-methylthioadenosine/S-adenosylhomocysteine deaminase: ACE2AL_03195.
  S-Inosyl-L-homocysteine => S-Adenosyl-L-homocysteine. S-Adenosyl-L-homocysteine + H2O <=> S-Inosyl-L-homocysteine + Ammonia (R00193, EC 3.5.4.28). Catalysed by 5-methylthioadenosine/S-adenosylhomocysteine deaminase: ACE2AL_03195.
  L-Homoserine => O-Acetyl-L-homoserine. Acetyl-CoA + L-Homoserine <=> CoA + O-Acetyl-L-homoserine (R01776, EC 2.3.1.31). Catalysed by homoserine O-succinyltransferase/O-acetyltransferase: metA.
  O-Acetyl-L-homoserine => L-Homocysteine. O-Acetyl-L-homoserine + Thiosulfate + Thioredoxin + H+ <=> L-Homocysteine + Sulfite + Thioredoxin disulfide + Acetate (R02026). Catalysed by cystathionine gamma-synthase: metB.
  O-Acetyl-L-homoserine => L-Cystathionine. O-Acetyl-L-homoserine + L-Cysteine <=> L-Cystathionine + Acetate (R03217, EC 2.5.1.48). Catalysed by cystathionine gamma-synthase: metB.
  O-Succinyl-L-homoserine => 2-Oxobutanoate. O-Succinyl-L-homoserine + H2O <=> 2-Oxobutanoate + Succinate + Ammonia (R00999, EC 2.5.1.48). Catalysed by cystathionine gamma-synthase: metB.
  (S)-2-Aminobutanoate => gamma-L-Glutamyl-L-2-aminobutyrate. ATP + L-Glutamate + (S)-2-Aminobutanoate <=> ADP + Orthophosphate + gamma-L-Glutamyl-L-2-aminobutyrate (R10993, EC 6.3.2.2). Catalysed by glutamate---cysteine ligase: gshA (ACE2AL_04510).
  O-Succinyl-L-homoserine => L-Homocysteine. O-Succinyl-L-homoserine + Hydrogen sulfide <=> L-Homocysteine + Succinate (R01288, EC 2.5.1.48). Catalysed by cystathionine gamma-synthase: metB.
  L-Cysteine <=> Pyruvate. L-Cysteine + H2O <=> Hydrogen sulfide + Pyruvate + Ammonia (R00782, EC 4.4.1.1). Catalysed by cystathionine gamma-lyase: ACE2AL_05990.
  Mercaptopyruvate => Pyruvate. Mercaptopyruvate + Thioredoxin <=> Hydrogen sulfide + Pyruvate + Thioredoxin disulfide (R03105, EC 2.8.1.2). Catalysed by thiosulfate/3-mercaptopyruvate sulfurtransferase: sseA (ACE2AL_14760).
  L-Cysteine <=> D-Cysteine (R00903, EC 5.1.1.10). Catalysed by amino-acid racemase: alr (ACE2AL_09630).
  D-Cysteine => Pyruvate. D-Cysteine + H2O <=> Hydrogen sulfide + Ammonia + Pyruvate (R01874, EC 4.4.1.15). Catalysed by D-cysteine desulfhydrase: ACE2AL_06000, ACE2AL_10690.
  L-Cystine => Thiocysteine. L-Cystine + H2O <=> Pyruvate + Ammonia + Thiocysteine (R02408, EC 4.4.1.1). Catalysed by cystathionine gamma-lyase: ACE2AL_05990.
  O-Phospho-L-serine <=> 3-Phosphonooxypyruvate. O-Phospho-L-serine + 2-Oxoglutarate <=> 3-Phosphonooxypyruvate + L-Glutamate (R04173, EC 2.6.1.52). Catalysed by phosphoserine aminotransferase: serC (ACE2AL_14150).
  3-Phosphonooxypyruvate <=> 3-Phospho-D-glycerate. 3-Phospho-D-glycerate + NAD+ <=> 3-Phosphonooxypyruvate + NADH + H+ (R01513, EC 1.1.1.95). Catalysed by D-3-phosphoglycerate dehydrogenase / 2-oxoglutarate reductase: serA (ACE2AL_06725).
  O-Phospho-L-serine => L-Cysteine. O-Phospho-L-serine + Hydrogen sulfide <=> L-Cysteine + Orthophosphate (R07274, EC 2.5.1.47). Catalysed by cysteine synthase: cysK.
  O-Acetyl-L-serine => S-Sulfo-L-cysteine. O-Acetyl-L-serine + Thiosulfate <=> S-Sulfo-L-cysteine + Acetate (R03132, EC 2.5.1.144). Catalysed by S-sulfo-L-cysteine synthase (O-acetyl-L-serine-dependent): cysM (ACE2AL_07865).
  (2R)-3-Sulfolactate <=> 3-Sulfopyruvate. (2R)-3-Sulfolactate + NAD+ <=> 3-Sulfopyruvate + NADH + H+ (R07136, EC 1.1.1.37). Catalysed by malate dehydrogenase: mdh (ACE2AL_18780).

[Modules complete in this genome]
  Cysteine biosynthesis, serine => cysteine (M00021)
